superoxide radicals degradation

Organism: Bacillus subtilis 168
Source: BsubCyc 2.6
This pathway was predicted computationally in this organism.

Identifier: DETOX1-PWY
Synonyms: removal of superoxide radicals
Pathway class: Detoxification
Evidence: computational

Reaction steps:
1. 2 superoxide + 2 H+ => hydrogen peroxide + oxygen (EC 1.15.1.1; SUPEROX-DISMUT-RXN)
   enzyme: superoxide dismutase, encoded by sodA (BSU25020), sodF (BSU19330)
   enzyme: superoxide dismutase (exported lipoprotein), encoded by sodC (BSU19400)
2. 2 hydrogen peroxide => 2 H2O + oxygen (EC 1.11.1.21, 1.11.1.6; CATAL-RXN)
   enzyme: major catalase in spores, encoded by katX (BSU38630)
   enzyme: component of the inner spore coat, encoded by cotJC (BSU06910)
   enzyme: catalase 2, encoded by katE (BSU39050)
   enzyme: vegetative catalase 1, encoded by katA (BSU08820); activated by nitric oxide
   enzyme: putative manganese-containing catalase, encoded by ydbD (BSU04430)

Genes (8): sodA, sodC, sodF, katX, cotJC, katE, katA, ydbD
